AGORA2 Haemophilus aegyptius ATCC 11116: Aminosugar metabolism
Organism: Haemophilus aegyptius ATCC 11116
11 reactions and 11 genes.
Reactions are grouped by the subsystem they have in other AGORA2 strains.

1. N-Acetylneuraminate lyase, EC 4.1.3.3
   N-acetylneuraminate => N-acetyl-D-mannosamine + Pyruvate  (cytoplasm)
   Genes: HMPREF9095_RS01815

2. N-Acetyl-D-Mannosamine Kinase, EC 2.7.1.60
   N-acetyl-D-mannosamine + ATP => N-acetyl-D-mannosamine 6-phosphate(2-) + ADP + proton  (cytoplasm)
   Genes: HMPREF9095_RS01825

3. N-acetylmannosamine 6-phosphate epimerase, EC 5.1.3.9
   N-acetyl-D-mannosamine 6-phosphate(2-) <=> N-acetyl-D-glucosamine 6-phosphate(2-)  (cytoplasm)
   Genes: HMPREF9095_RS01830

4. N-Acetylglucosamine-6-Phosphate Deacetylase, EC 3.5.1.25
   N-acetyl-D-glucosamine 6-phosphate(2-) + Water => Acetate + D-Glucosamine 6-phosphate  (cytoplasm)
   Genes: HMPREF9095_RS01805

5. Glucosamine-6-Phosphate Deaminase, EC 3.5.99.6
   D-Glucosamine 6-phosphate + Water => D-Fructose 6-phosphate + Ammonium  (cytoplasm)
   Genes: HMPREF9095_RS01810

6. Glutamine-Fructose-6-Phosphate Transaminase, EC 2.6.1.16
   D-Fructose 6-phosphate + L-glutamine => D-Glucosamine 6-phosphate + L-glutamate  (cytoplasm)
   Genes: HMPREF9095_RS08680

7. CMP Sialic Acid Synthase, EC 2.7.7.43
   N-acetylneuraminate + CTP => CMP-N-acetyl-beta-neuraminate(2-) + Diphosphate  (cytoplasm)
   Genes: HMPREF9095_RS04065

8. UDP-N-Acetylglucosamine Diphosphorylase, EC 2.7.7.23
   N-Acetyl-D-glucosamine 1-phosphate + proton + UTP => Diphosphate + UDP-N-acetyl-alpha-D-glucosamine(2-)  (cytoplasm)
   Genes: HMPREF9095_RS07525 and HMPREF9095_RS07525

9. UDP-N-Acetylglucosamine 4-Epimerase, EC 5.1.3.7
   UDP-N-acetyl-alpha-D-glucosamine(2-) <=> UDP-N-acetyl-D-galactosamine(2-)  (cytoplasm)
   Genes: HMPREF9095_RS02865

10. UDP-N-acetylglucosamine acyltransferase, EC 2.3.1.129
   (R)-3-Hydroxytetradecanoyl-[acyl-carrier protein] + UDP-N-acetyl-alpha-D-glucosamine(2-) <=> acyl carrier protein + UDP-3-O-(3-hydroxytetradecanoyl)-N-acetylglucosamine  (cytoplasm)
   Genes: HMPREF9095_RS00220

11. UDP-N-acetylglucosamine 1-carboxyvinyltransferase (EC 2.5.1.7)
   Phosphoenolpyruvate + UDP-N-acetyl-alpha-D-glucosamine(2-) <=> hydrogenphosphate + UDP-N-acetyl-3-O-(1-carboxyvinyl)-D-glucosamine  (cytoplasm)
   Genes: HMPREF9095_RS00315